Inositol phosphate metabolism - Gordonia mangrovi
KEGG pathway gmg00562
Organism: Gordonia mangrovi (Prokaryotes > Bacteria > Actinomycetota > Gordonia)
Derived from the reference map by orthology, which does not show that the pathway is active here.
Class: Metabolism > Carbohydrate metabolism

Reactions
- 1D-myo-Inositol 3-phosphate => myo-Inositol. 1D-myo-Inositol 3-phosphate + H2O <=> myo-Inositol + Orthophosphate (R01187, EC 3.1.3.25). Catalysed by myo-inositol-1(or 4)-monophosphatase: NWF22_21300, NWF22_24275.
- Inositol 1-phosphate => myo-Inositol. Inositol 1-phosphate + H2O <=> myo-Inositol + Orthophosphate (R01185, EC 3.1.3.25). Catalysed by myo-inositol-1(or 4)-monophosphatase: NWF22_21300, NWF22_24275.
- myo-Inositol <=> 2,4,6/3,5-Pentahydroxycyclohexanone. myo-Inositol + NAD+ <=> 2,4,6/3,5-Pentahydroxycyclohexanone + NADH + H+ (R01183, EC 1.1.1.18). Catalysed by myo-inositol 2-dehydrogenase / D-chiro-inositol 1-dehydrogenase: NWF22_02815, NWF22_02885, NWF22_19980.
- 2,4,6/3,5-Pentahydroxycyclohexanone <=> 3D-3,5/4-Trihydroxycyclohexane-1,2-dione. 2,4,6/3,5-Pentahydroxycyclohexanone <=> 3D-3,5/4-Trihydroxycyclohexane-1,2-dione + H2O (R02782, EC 4.2.1.44). Catalysed by inosose dehydratase: NWF22_02820, NWF22_19975.
- 3D-3,5/4-Trihydroxycyclohexane-1,2-dione => 5-Deoxy-D-glucuronate. 3D-3,5/4-Trihydroxycyclohexane-1,2-dione + H2O <=> 5-Deoxy-D-glucuronate (R08603, EC 3.7.1.22). Catalysed by 3D-(3,5/4)-trihydroxycyclohexane-1,2-dione acylhydrolase (decyclizing): iolD (NWF22_02880).
- 5-Deoxy-D-glucuronate <=> 2-Deoxy-5-keto-D-gluconic acid (R08503, EC 5.3.1.30). Catalysed by 5-deoxy-glucuronate isomerase: iolB (NWF22_02875).
- 2-Deoxy-5-keto-D-gluconic acid => 2-Deoxy-5-keto-D-gluconic acid 6-phosphate. 2-Deoxy-5-keto-D-gluconic acid + ATP <=> 2-Deoxy-5-keto-D-gluconic acid 6-phosphate + ADP (R05661, EC 2.7.1.92). Catalysed by 5-dehydro-2-deoxygluconokinase: iolC (NWF22_02865).
- 3-Oxopropanoate => Acetyl-CoA. 3-Oxopropanoate + CoA + NAD+ <=> Acetyl-CoA + CO2 + NADH + H+ (R00705, EC 1.2.1.18, 1.2.1.27). Catalysed by malonate-semialdehyde dehydrogenase (acetylating) / methylmalonate-semialdehyde dehydrogenase: NWF22_02890, NWF22_03995.
- 3-Oxopropanoate => Acetyl-CoA. 3-Oxopropanoate + CoA + NADP+ <=> Acetyl-CoA + CO2 + NADPH + H+ (R00706, EC 1.2.1.18). Catalysed by malonate-semialdehyde dehydrogenase (acetylating) / methylmalonate-semialdehyde dehydrogenase: NWF22_02890, NWF22_03995.
- Glycerone phosphate => D-Glyceraldehyde 3-phosphate. D-Glyceraldehyde 3-phosphate <=> Glycerone phosphate (R01015, EC 5.3.1.1). Catalysed by triosephosphate isomerase (TIM): tpiA (NWF22_21945).
- 1D-myo-Inositol 3-phosphate => 1-Phosphatidyl-1D-myo-inositol 3-phosphate. 1D-myo-Inositol 3-phosphate + CDP-diacylglycerol <=> 1-Phosphatidyl-1D-myo-inositol 3-phosphate + CMP (R13328, EC 2.7.8.-). Catalysed by phosphatidylinositol phosphate synthase: NWF22_21590.
- myo-Inositol 4-phosphate => myo-Inositol. myo-Inositol 4-phosphate + H2O <=> myo-Inositol + Orthophosphate (R01186, EC 3.1.3.25). Catalysed by myo-inositol-1(or 4)-monophosphatase: NWF22_21300, NWF22_24275.
- D-Glucose 6-phosphate <=> 1D-myo-Inositol 3-phosphate (R07324, EC 5.5.1.4). Catalysed by myo-inositol-1-phosphate synthase: NWF22_11515.
- 1D-chiro-Inositol <=> 1-Keto-D-chiro-inositol. 1D-chiro-Inositol + NAD+ <=> 1-Keto-D-chiro-inositol + NADH + H+ (R09951, EC 1.1.1.369). Catalysed by myo-inositol 2-dehydrogenase / D-chiro-inositol 1-dehydrogenase: NWF22_02815, NWF22_02885, NWF22_19980.
